MapMan bin: Protein modification > phosphorylation > protein aspartate phosphatase superfamily
Species: Physcomitrium patens
Database: MapMan bin assignment (PLAZA 5.0)
Identifier: 18.4.26
Parent bin: Protein modification > phosphorylation
Child terms with annotated genes: Protein modification > phosphorylation > protein aspartate phosphatase superfamily > FCP phosphatase families (13); Protein modification > phosphorylation > protein aspartate phosphatase superfamily > phosphatase (EYA) (4)

Protein modification > phosphorylation > protein aspartate phosphatase superfamily > FCP phosphatase families (13):
- LOC112288594 (RNA polymerase II C-terminal domain phosphatase-like 1)
- LOC112272976 (mitochondrial import inner membrane translocase subunit TIM50)
- Pp3c21_5480
- LOC112285613 (mitochondrial import inner membrane translocase subunit TIM50)
- LOC112287115 (RNA polymerase II C-terminal domain phosphatase-like 4)
- LOC112285831 (RNA polymerase II C-terminal domain phosphatase-like 4)
- LOC112284804 (RNA polymerase II C-terminal domain phosphatase-like 1)
- LOC112273290 (uncharacterized LOC112273290)
- LOC112275925 (uncharacterized LOC112275925)
- LOC112285568 (uncharacterized LOC112285568)
- LOC112289606 (ubiquitin-like domain-containing CTD phosphatase)
- LOC112273856 (uncharacterized LOC112273856)
- LOC112285516 (uncharacterized LOC112285516)

Protein modification > phosphorylation > protein aspartate phosphatase superfamily > phosphatase (EYA) (4):
LOC112282124 LOC112294730 Pp3c17_17110 Pp3c2_10940
